L-phenylalanine degradation in Pocillopora damicornis

Class: Amino-acid degradation. Proteins placed by automatic annotation (unreviewed entries).

Sub-pathway: acetoacetate and fumarate from L-phenylalanine
Step 2 of 6: tyrosine transaminase (EC 2.6.1.5); aromatic-amino-acid transaminase (EC 2.6.1.57). Genes: pdam_00014785 (A0A3M6U7B9)
  L-tyrosine + 2-oxoglutarate = 3-(4-hydroxyphenyl)pyruvate + L-glutamate [RHEA:15093]
Step 5 of 6: maleylacetoacetate isomerase (EC 5.2.1.2). Genes: pdam_00006535 (A0A3M6THD5)
  4-maleylacetoacetate = 4-fumarylacetoacetate [RHEA:14817]
Step 6 of 6: fumarylacetoacetase (EC 3.7.1.2). Genes: pdam_00018187 (A0A3M6TUD9)
  4-fumarylacetoacetate + H2O = acetoacetate + fumarate + H(+) [RHEA:10244]

Not placed at a step:
Other members. Genes: pdam_00011468 (A0A3M6URR6)
